Organism: Populus trichocarpa
Source: MapMan bin assignment (PLAZA 5.0)

Genes assigned to this bin (6):
- LOC18104501 (somatic embryogenesis receptor kinase 2)
- LOC7457126 (somatic embryogenesis receptor kinase 2)
- LOC7475818 (somatic embryogenesis receptor kinase 2)
- LOC7478140 (BRASSINOSTEROID INSENSITIVE 1-associated receptor kinase 1)
- LOC7486331 (somatic embryogenesis receptor kinase 1)
- Potri.001G206700

MapMan bin: Phytohormone action > brassinosteroid > perception and signal transduction > receptor complex > co-receptor protein kinase (BAK/SERK)
Identifier: 11.3.2.1.2
Parent bin: Phytohormone action > brassinosteroid > perception and signal transduction > receptor complex
